# Other types of O-glycan biosynthesis - Gambusia affinis (western mosquitofish)
KEGG pathway gaf00514
Organism: Gambusia affinis (western mosquitofish) (Eukaryotes > Animals > Fishes > other Teleostei)
Genes are placed on KEGG's reference pathway by orthology. The organism may not use every step.
Class: Metabolism > Glycan biosynthesis and metabolism

O-linked glycosylation is the attachment of monosaccharides to the hydroxyl groups of amino acids, mostly serine and threonine, and is found in eukaryotes, archaea and bacteria. O-glycans exhibit diverse types of modifications where the innermost monosaccharide is N-acetylgalactosamine (map00512), mannose in mammals (map00515), and others (this map) including N-acetylglucosamine, fucose, glucose, galactose, mannose in yeast and arabinose in plants.

[Reactions]
UDP-alpha-D-galactose + Procollagen 5-hydroxy-L-lysine <=> UDP + 5-(D-Galactosyloxy)-L-lysine-procollagen (R03380, EC 2.4.1.50). Catalysed by collagen beta-1,O-galactosyltransferase: cercam (122819330), colgalt2b (122838210), colgalt1a (122821585), 122829719; lysyl hydroxylase/galactosyltransferase/glucosyltransferase: plod3 (122820891).
UDP-glucose + 5-(D-Galactosyloxy)-L-lysine-procollagen <=> UDP + 1,2-D-Glucosyl-5-D-(galactosyloxy)-L-lysine-procollagen (R04491, EC 2.4.1.66). Catalysed by lysyl hydroxylase/galactosyltransferase/glucosyltransferase: plod3.
UDP-N-acetyl-D-galactosamine + [Protein]-L-serine <=> UDP + Tn antigen (R05907, EC 2.4.1.41). Catalysed by polypeptide N-acetylgalactosaminyltransferase: galnt16 (122846106), galnt2 (122842283), 122844722, 122845136, galnt11 (122824507), galnt1 (122831323), galnt14 (122825444), 122826203, galnt17 (122832881), galnt6 (122837606), galnt18b (122819637), galnt9 (122827774), 122839104, galnt3 (122839607), 122835129, 122840036, 122835547, galnt13 (122840098), galnt7 (122829163), 122835809, galnt4 (122843697), galnt12 (122843699).
UDP-D-galactose + Tn antigen <=> UDP + Thomsen-Friedenreich antigen (R05908, EC 2.4.1.122). Catalysed by glycoprotein-N-acetylgalactosamine 3-beta-galactosyltransferase: c1galt1la (122830784), c1galt1lb (122834728), c1galt1a (122843788); C1GALT1-specific chaperone 1: c1galt1c1 (122837493).
Dolichyl phosphate D-mannose + [Protein]-L-serine <=> Dolichyl phosphate + G13027 (R07620, EC 2.4.1.109). Catalysed by dolichyl-phosphate-mannose-protein mannosyltransferase: pomt2 (122846301), pomt1 (122828603).
UDP-D-xylose + G13051 <=> UDP + G03532 (R09290, EC 2.4.2.42). Catalysed by UDP-D-xylose:beta-D-glucoside alpha-1,3-D-xylosyltransferase: gxylt1b (122826583), gxylt2 (122834127), 122835260.
GDP-L-fucose + [Protein]-L-serine <=> GDP + G13052 (R09295, EC 2.4.1.221). Catalysed by peptide-O-fucosyltransferase: pofut1 (122838013), pofut2 (122840120).
UDP-N-acetyl-D-glucosamine + G13052 <=> UDP + G13053 (R09296, EC 2.4.1.222). Catalysed by fringe: rfng (122823239), mfng (122830348), lfng (122821475).
CMP-N-acetylneuraminate + G13054 <=> CMP + G05914 (R09297, EC 2.4.3.6). Catalysed by N-acetyllactosaminide alpha-2,3-sialyltransferase (sialyltransferase 6): st3gal3b (122840530).
CMP-N-acetylneuraminate + G13054 <=> CMP + G10982 (R09298, EC 2.4.3.1). Catalysed by beta-galactoside alpha-2,6-sialyltransferase (sialyltransferase 1): st6gal1 (122845362); beta-galactoside alpha-2,6-sialyltransferase (sialyltransferase 2): st6gal2a (122840278).
UDP-D-galactose + G13053 <=> UDP + G13054 (R09299, EC 2.4.1.-). Catalysed by beta-1,4-galactosyltransferase 1: b4galt1l (122836758), 122824275, 122824447; beta-1,4-galactosyltransferase 2: b4galt2 (122841067); beta-1,4-galactosyltransferase 3: si:dkey-199f5.8 (122830482), b4galt3 (122833863).
UDP-N-acetyl-D-glucosamine + [Protein]-L-serine <=> UDP + G12573 (R09304, EC 2.4.1.255). Catalysed by protein O-GlcNAc transferase: ogt.1 (122837029); EGF domain-specific O-GlcNAc transferase: eogt (122834363).
UDP-D-glucose + [Protein]-L-serine <=> UDP + G13051 (R09315, EC 2.4.1.376). Catalysed by EGF-domain serine glucosyl/xylosyltransferase: poglut1 (122827302).
UDP-D-glucose + G13052 <=> UDP + G10981 (R09316, EC 2.4.1.-). Catalysed by UDP-glucose:O-linked fucose beta-1,3-glucosyltransferase: b3glctb (122844524), b3glcta (122832635).
UDP-D-xylose + G03532 <=> UDP + G10913 (R12637, EC 2.4.2.62). Catalysed by xylosyl alpha-1,3-xylosyltransferase: xxylt1 (122838711).
